EMBL GEMs Marivita hallyeonensis DSM 29431: genome-scale metabolic model of Marivita hallyeonensis DSM 29431
Built automatically with CarveMe from the RefSeq genome (Machado et al. 2018, PMID 30192979).

The model has 1702 reactions, 1233 metabolites and 900 genes. Metabolites by compartment: cytosol 885, periplasm 197, extracellular space 151.
The model file names no subsystems; reactions are grouped by the subsystem or pathway that their identifiers have in BiGG, VMH, KEGG or MetaCyc, so a group may be only a fragment of its pathway.

Subsystems (reactions, genes):
- Exchange and demand reactions: 153, 0
- Cofactor and Prosthetic Group Biosynthesis: 122, 107
- Glycerophospholipid metabolism: 119, 17
- Alternate Carbon Metabolism: 116, 108
- Transport, Inner Membrane: 114, 67
- Cell Envelope Biosynthesis: 107, 40
- Nucleotide Salvage Pathway: 93, 54
- Transport, Outer Membrane Porin: 78, 6
- Transport: 57, 59
- Membrane Lipid Metabolism: 55, 35
- Arginine and proline metabolism: 45, 38
- Inorganic Ion Transport and Metabolism: 31, 29
- Oxidative Phosphorylation: 28, 31
- Murein Recycling: 27, 19
- PHAs Metabolism: 24, 3
- Glycolysis / Gluconeogenesis: 23, 32
- Transport, extracellular: 22, 15
- Purine and Pyrimidine Biosynthesis: 20, 20
- Tyrosine, Tryptophan, and Phenylalanine Metabolism: 20, 26
- Valine, leucine, and isoleucine metabolism: 19, 26
- Reactions with no subsystem: 19, 14
- Transport, Outer Membrane: 18, 8
- Lysine metabolism: 16, 9
- Methionine Metabolism: 15, 14
- Lipopolysaccharide Biosynthesis / Recycling: 15, 12
- Folate Metabolism: 14, 15
- Threonine and Lysine Metabolism: 13, 18
- Histidine metabolism: 12, 15
- Pentose phosphate pathway: 12, 14
- Pyruvate metabolism: 11, 15
- Citric Acid Cycle: 11, 15
- Amino acids and related molecules: 11, 8
- Murein Biosynthesis: 11, 8
- Cysteine Metabolism: 10, 17
- Carbohydrates and related molecules: 10, 6
- Membrane Metabolism: 10, 1
- Glycine and Serine Metabolism: 9, 11
- Tyrosine metabolism: 7, 5
- Nucleotides and nucleic acids: 6, 5
- Aromatic Compounds Degradation, B Ketoadipate pathway: 6, 6
- Aromatic Compound degradation: 6, 5
- Lipids: 6, 4
- Nitrogen metabolism: 6, 9
- Fatty acid synthesis: 6, 5
- 4 hydroxyphenylacetate catabolism: 5, 3
- Methylglyoxal Metabolism: 5, 5
- Polyprenyl Metabolism: 5, 2
- Valine, leucine and isoleucine degradation: 5, 2
- Central Metabolism: 5, 8
- Glutamate metabolism: 5, 10
- Anaplerotic Reactions: 5, 7
- NAD Metabolism: 5, 4
- Vitamins and Cofactor Biosynthesis: 4, 4
- Amino Acid Metabolism: 4, 5
- Alanine and Aspartate Metabolism: 4, 9
- Sulfur metabolism: 4, 2
- Aromatic Acid Breakdown: 3, 2
- Fatty Acid Degradation: 3, 4
- Riboflavin metabolism: 3, 4
- Propanoate metabolism: 3, 3
- TCA cycle: 3, 5
- Glycerolipid metabolism: 3, 3
- Glycine, serine and threonine metabolism: 3, 3
- Other Amino Acid Metabolism: 3, 6
- Folate biosynthesis: 3, 1
- Pyrimidine catabolism: 3, 2
- Fatty acid activation: 3, 4
- Fatty Acid Metabolism: 3, 0
- Fructose and mannose metabolism: 3, 4
- Phosphate and sulfur: 3, 1
- Putative Transporters: 3, 0
- Galactose metabolism: 3, 0
- Glyoxylate and dicarboxylate metabolism: 3, 6
- Glycine, serine, alanine, and threonine metabolism: 3, 3
- Energy Metabolism: 3, 5
- Pentose and glucuronate interconversions: 3, 3
- Nucleotide Metabolism: 2, 2
- Nucleotides: 2, 3
- Alternate Carbon and Nitrogen source, Amines and Polyamines Metabolism: 2, 3
- Butanoate metabolism: 2, 3
- Glyoxylate Metabolism: 2, 3
- Glutathione metabolism: 2, 2
- Biomass and maintenance functions: 2, 4
- Gluconeogenesis: 2, 5
- Respiration: 2, 2
- Benzoate degradation: 1, 2
- Purine metabolism (De novo): 1, 2
- Stickland Reaction: 1, 1
- Redox Metabolism: 1, 2
- Phenylacetyl-CoA pathway: 1, 3
- Methane metabolism: 1, 3
- Membrane bioenergetics: 1, 0
- Glycolysis: 1, 2
- One carbon pool by folate: 1, 1
- Purine metabolism: 1, 1
- Terpenoid backbone biosynthesis: 1, 1
- Citrate cycle (TCA cycle): 1, 1
- Fatty acid elongation: 1, 2
- Channel-type facilitator: 1, 6
- Starch and sucrose metabolism: 1, 1
- Inositol phosphate metabolism: 1, 1
- 1 2 Propanediol Catabolism: 1, 1
- Inositol Metabolism: 1, 1
- Other: 1, 0
- Photorespiration/Glyoxylate Degredation: 1, 1
- Phenylalanine metabolism: 1, 6
- Vitamin B6 metabolism: 1, 1
- Pyridoxine Metabolism: 1, 1
- PEP-dependent transporter: 1, 0
- Secondary transporters: 1, 0
- Cofactor Metabolism: 1, 1
- Alanine, aspartate and glutamate metabolism: 1, 2
- Oxidoreduction of electron transfer metabolites: 1, 1
- SUCC transport: 1, 1
- Sulfur Cysteine and methionine metabolism: 1, 0
- Cofactor and Prosthetic Group Metabolism: 1, 3
- Pyrimidine metabolism: 1, 1
- Tryptophan metabolism: 1, 3
- UREA CYCLE: 1, 3
- Transport, ABC system: 1, 5

Biomass reaction Biomass reaction: 0.000215957 10-Formyltetrahydrofolate + 0.497466 L-Alanine + 0.000215957 S-Adenosyl-L-methionine + 0.286451 L-Arginine + 0.233442 L-Asparagine + 0.233442 L-Aspartate + 52.4155 ATP + 0.00504062 Calcium + 0.00504062 Chloride + 0.000557809 Coenzyme A + 9.68419e-05 Co2+ + 0.129292 CTP + 0.000686609 Cu2+ + 0.0886878 L-Cysteine + 0.0253397 DATP + 0.0261638 DCTP + 0.0261638 DGTP + 0.0253397 DTTP + 0.000215957 Flavin adenine dinucleotide oxidized + 0.00650293 Fe2+ + 0.00756142 Fe3+ + 0.254849 L-Glutamine + 0.254849 L-Glutamate + 0.59329 Glycine + 0.208303 GTP + 47.0666 H2O + 0.0917461 L-Histidine + 0.281354 L-Isoleucine + 0.189029 Potassium + 0.436303 L-Leucine + 0.332324 L-Lysine + 0.148832 L-Methionine + 0.00840103 Magnesium + 0.000215957 5,10-Methylenetetrahydrofolate + 0.000669178 Mn2+ + 9.68419e-05 Menaquinol 8 + 0.00177318 Nicotinamide adenine dinucleotide + 0.000432883 Nicotinamide adenine dinucleotide phosphate + 0.179414 L-Phenylalanine + 0.214074 L-Proline + 0.000215957 Pyridoxal 5'-phosphate + 0.000215957 Riboflavin + 0.208977 L-Serine + 0.004201 Sulfate + 0.000215957 5,6,7,8-Tetrahydrofolate + 0.000215957 Thiamine diphosphate + 0.245675 L-Threonine + 0.0550478 L-Tryptophan + 0.133541 L-Tyrosine + 0.0968419 Undecaprenyl-diphospho-N-acetylmuramoyl-(N-acetylglucosamine)-L-ala-D-glu-meso-2,6-diaminopimeloyl-D-ala-D-ala + 0.139553 UTP + 0.409798 L-Valine + 0.000330231 Zinc => 52.2462 ADP + 52.2462 H+ + 52.242 Phosphate + 0.749462 Diphosphate